# Protein homeostasis > ubiquitin-proteasome system > ubiquitin-fold protein conjugation > HUB conjugation

Organism: Brassica oleracea
Source: MapMan bin assignment (PLAZA 5.0)

Protein homeostasis > ubiquitin-proteasome system > ubiquitin-fold protein conjugation > HUB conjugation > ubiquitin-fold protein (HUB) (1):
- BolC1t04148H

Identifier: 19.2.2.4
Parent bin: Protein homeostasis > ubiquitin-proteasome system > ubiquitin-fold protein conjugation
Child terms with annotated genes: Protein homeostasis > ubiquitin-proteasome system > ubiquitin-fold protein conjugation > HUB conjugation > ubiquitin-fold protein (HUB) (1)
